Organism: Ananas comosus
Source: MapMan bin assignment (PLAZA 5.0)

Genes assigned to this bin (2):
- LOC109713554 (40S ribosomal protein S20-1-like)
- LOC109713986 (40S ribosomal protein S20-1-like)

MapMan bin: Protein biosynthesis > ribosome biogenesis > small ribosomal subunit (SSU) > SSU proteome > component RPS20
Identifier: 17.1.3.1.22
Parent bin: Protein biosynthesis > ribosome biogenesis > small ribosomal subunit (SSU) > SSU proteome
